Pyridoxal 5'-phosphate salvage in Methylocystis parvus

Class: Cofactor metabolism. Proteins placed by automatic annotation (unreviewed entries).

Sub-pathway: pyridoxal 5'-phosphate from pyridoxine 5'-phosphate
Step 1 of 1: pyridoxal 5'-phosphate synthase (EC 1.4.3.5). Genes: pdxH (F7D14_06400, A0A6B8M088)
  pyridoxine 5'-phosphate + O2 = pyridoxal 5'-phosphate + H2O2 [RHEA:15149]
  pyridoxamine 5'-phosphate + O2 + H2O = pyridoxal 5'-phosphate + H2O2 + NH4(+) [RHEA:15817]
